Phenylalanine metabolism - Aquabacterium sp. J223
KEGG pathway aqj00360
Organism: Aquabacterium sp. J223 (Prokaryotes > Bacteria > Betaproteobacteria > Aquabacterium)
The steps and any description are KEGG's general ones. This genome's genes are matched to them by orthology.
Only part of this genome's gene assignments is listed here.
Class: Metabolism > Amino acid metabolism

Reactions
  Phenylpyruvate <=> L-Phenylalanine. L-Phenylalanine + 2-Oxoglutarate <=> Phenylpyruvate + L-Glutamate (R00694, EC 2.6.1.9). Catalysed by histidinol-phosphate aminotransferase: hisC (LRS07_04525).
